Threonine and Lysine Metabolism in Intrasporangium oryzae NRRL B 24470
Subsystem of EMBL GEMs Intrasporangium oryzae NRRL B 24470, a genome-scale metabolic model of Intrasporangium oryzae NRRL B 24470. It holds 13 reactions and 17 genes.
The model file names no subsystems; reactions are grouped by the subsystem or pathway that their identifiers have in BiGG, VMH, KEGG or MetaCyc, so a group may be only a fragment of its pathway.

1. Aspartate kinase (ASPK), EC 2.7.2.4
   L-Aspartate + ATP ⇌ 4-Phospho-L-aspartate + ADP  (cytosol)
   Genes: WP_034807920.1

2. Aspartate-semialdehyde dehydrogenase (ASAD), EC 1.2.1.11
   L-Aspartate 4-semialdehyde + NADP+ + Phosphate ⇌ 4-Phospho-L-aspartate + H+ + NADPH  (cytosol)
   Genes: WP_034800342.1

3. L-allo-threonine dehydrogenase (ATHRDHr), EC 1.1.1.381
   L-Allo-threonine + NADP+ ⇌ L-2-Amino-3-oxobutanoate + H+ + NADPH  (cytosol)
   Genes: WP_034809852.1

4. Homoserine dehydrogenase (NADPH) (HSDy), EC 1.1.1.3
   L-Homoserine + NADP+ ⇌ L-Aspartate 4-semialdehyde + H+ + NADPH  (cytosol)
   Genes: WP_051511201.1

5. Dihydrodipicolinate synthase (DHDPS)
   L-Aspartate 4-semialdehyde + Pyruvate → 2,3-Dihydrodipicolinate + H+ + 2 H2O  (cytosol)
   Genes: WP_034800676.1

6. Dihydrodipicolinate reductase (NADPH) (DHDPRy), EC 1.3.1.26
   2,3-Dihydrodipicolinate + H+ + NADPH → NADP+ + 2,3,4,5-Tetrahydrodipicolinate  (cytosol)
   Genes: WP_051509845.1

7. Tetrahydrodipicolinate succinylase (THDPS), EC 2.3.1.117
   H2O + Succinyl-CoA + 2,3,4,5-Tetrahydrodipicolinate → CoA + N-Succinyl-2-L-amino-6-oxoheptanedioate  (cytosol)
   Genes: WP_034801266.1 or WP_034806872.1

8. Succinyldiaminopimelate transaminase (SDPTA), EC 2.6.1.17
   2-Oxoglutarate + N-Succinyl-LL-2,6-diaminoheptanedioate ⇌ L-Glutamate + N-Succinyl-2-L-amino-6-oxoheptanedioate  (cytosol)
   Genes: WP_034805668.1 or WP_034806922.1

9. Homoserine kinase (HSK), EC 2.7.1.39
   ATP + L-Homoserine → ADP + H+ + O-Phospho-L-homoserine  (cytosol)
   Genes: WP_034810224.1

10. Threonine synthase (THRS), EC 4.2.3.1
   H2O + O-Phospho-L-homoserine → Phosphate + L-Threonine  (cytosol)
   Genes: WP_034810220.1

11. Succinyl-diaminopimelate desuccinylase (SDPDS), EC 3.5.1.18
   H2O + N-Succinyl-LL-2,6-diaminoheptanedioate → LL-2,6-Diaminoheptanedioate + Succinate  (cytosol)
   Genes: WP_034804708.1 or WP_034806874.1 or WP_051509848.1

12. Diaminopimelate epimerase (DAPE), EC 5.1.1.7
   LL-2,6-Diaminoheptanedioate ⇌ Meso-2,6-Diaminoheptanedioate  (cytosol)
   Genes: WP_034800648.1

13. Diaminopimelate decarboxylase (DAPDC), EC 4.1.1.20
   Meso-2,6-Diaminoheptanedioate + H+ → CO2 + L-Lysine  (cytosol)
   Genes: WP_034810222.1

Genes: WP_034800342.1, WP_034807920.1, WP_034809852.1, WP_034810222.1, WP_034800648.1, WP_051509845.1, WP_034800676.1, WP_051511201.1, WP_034810224.1, WP_034804708.1, WP_034806874.1, WP_051509848.1, WP_034805668.1, WP_034806922.1, WP_034801266.1, WP_034806872.1, WP_034810220.1